A KEGG organism pathway
Organism: Methanosarcina lacustris (Prokaryotes > Archaea > Methanobacteriota > Methanosarcina)
Derived from the reference map by orthology, which does not show that the pathway is active here.

## Genes
* MSLAZ_0775: DNA-directed RNA polymerase subunit B' [K03044; EC 2.7.7.6]
* MSLAZ_0774: DNA-directed RNA polymerase subunit B'' [K03045; EC 2.7.7.6]
* MSLAZ_0776: DNA-directed RNA polymerase subunit A' [K03041; EC 2.7.7.6]
* MSLAZ_0777: DNA-directed RNA polymerase subunit A'' [K03042; EC 2.7.7.6]
* MSLAZ_0682: DNA-directed RNA polymerase subunit D [K03047; EC 2.7.7.6]
* MSLAZ_0391: DNA-directed RNA polymerase subunit L [K03056; EC 2.7.7.6]
* MSLAZ_2265: DNA-directed RNA polymerase subunit E' [K03049; EC 2.7.7.6]
* MSLAZ_0886: DNA-directed RNA polymerase subunit F [K03051; EC 2.7.7.6]
* MSLAZ_0773: DNA-directed RNA polymerase subunit H [K03053; EC 2.7.7.6]
* MSLAZ_0333: DNA-directed RNA polymerase subunit K [K03055; EC 2.7.7.6]
* MSLAZ_1808: DNA-directed RNA polymerase subunit P [K03059; EC 2.7.7.6]

Name of this pathway: RNA polymerase - Methanosarcina lacustris
KEGG pathway mls03020
Class: Genetic Information Processing > Transcription
